A KEGG organism pathway
Organism: Sturnira hondurensis (Eukaryotes > Animals > Mammals > Chiroptera)
Genes are placed on KEGG's reference pathway by orthology. The organism may not use every step.

Interactions and regulation (reference wiring, genes placed by orthology)
- TSHB/CGA activates TSHR.
- TSHR activates 118996538 [GNAS]/118996540 [GNAS] and GNAQ.
- GNAQ activates PLCB4 group (PLCB4, PLCB1, PLCB3, PLCB2).
- PLCB4 group activates Diacylglycerol and D-myo-Inositol 1,4,5-trisphosphate.
- D-myo-Inositol 1,4,5-trisphosphate activates ITPR1/ITPR2/ITPR3.
- Diacylglycerol activates PRKCA/PRKCB/PRKCG.
- PRKCA/PRKCB/PRKCG activates PAX8 and CREB1 group (CREB1, ATF2, ATF4, CREB3L1, CREB3, CREB3L3, CREB3L2, CREB3L4, CREB5, ATF6B).
- CREB1 group induces expression of TG.
- PAX8 induces expression of TG.
- 118996538 [GNAS]/118996540 [GNAS] activates ADCY1 group (ADCY1, ADCY2, ADCY3, ADCY4, ADCY5, ADCY6, ADCY7, ADCY8, ADCY9).
- ADCY1 group activates 3',5'-Cyclic AMP.
- 3',5'-Cyclic AMP activates PRKACA/PRKACB.
- PRKACA/PRKACB activates PAX8 and CREB1 group.
- ASGR2/118974701 [ASGR1]/118996997 [ASGR1] binds TG.
- DUOXA2 activates DUOX2/DUOX1.
- 3-Iodo-L-tyrosine binds TG.
- 3,5-Diiodo-L-tyrosine binds TG.
- Triiodothyronine binds TG.
- Thyroxine binds TG.
- LRP2 binds TG.

Genes
- GSR (118993141): glutathione reductase (NADPH) [K00383; EC 1.8.1.7]
- TPO (118988799): thyroid peroxidase [K00431; EC 1.11.1.8]
- GPX2 (118976740): glutathione peroxidase [K00432; EC 1.11.1.9]
- GPX8 (118981694): glutathione peroxidase [K00432; EC 1.11.1.9]
- GPX7 (118984990): glutathione peroxidase [K00432; EC 1.11.1.9]
- GPX3 (118986140): glutathione peroxidase [K00432; EC 1.11.1.9]
- GPX1 (118989479): glutathione peroxidase [K00432; EC 1.11.1.9]
- FXYD2 (118994776): sodium/potassium-transporting ATPase subunit gamma isoform X1 [K01538]
- ATP1A1 (118982030): sodium/potassium-transporting ATPase subunit alpha-1 [K01539; EC 7.2.2.13]
- 118996417: sodium/potassium-transporting ATPase subunit alpha-2 [K01539; EC 7.2.2.13]
- 118996431: sodium/potassium-transporting ATPase subunit alpha-4 [K01539; EC 7.2.2.13]
- ATP1A3 (119000480): sodium/potassium-transporting ATPase subunit alpha-3 isoform X1 [K01539; EC 7.2.2.13]
- ATP1B2 (118974621): sodium/potassium-transporting ATPase subunit beta-2 isoform X1 [K01540]
- ATP1B1 (118979057): sodium/potassium-transporting ATPase subunit beta-1 [K01540]
- ATP1B3 (118990746): sodium/potassium-transporting ATPase subunit beta-3 [K01540]
- ATP1B4 (118998368): protein ATP1B4 [K01540]
- PRKCA (119003729): protein kinase C alpha type [K02677; EC 2.7.11.13]
- TSHR (118976802): thyrotropin receptor [K04249]
- PRKACA (118984085): cAMP-dependent protein kinase catalytic subunit alpha [K04345; EC 2.7.11.11]
- PRKACB (118997372): cAMP-dependent protein kinase catalytic subunit beta isoform X1 [K04345; EC 2.7.11.11]
- ATF4 (119002317): cyclic AMP-dependent transcription factor ATF-4 [K04374]
- ATF2 (118985682): cyclic AMP-dependent transcription factor ATF-2 isoform X1 [K04450]
- 118996538: guanine nucleotide-binding protein G(s) subunit alpha-like isoform X1 [K04632]
- 118996540: neuroendocrine secretory protein 55-like [K04632]
- GNAQ (118976055): guanine nucleotide-binding protein G(q) subunit alpha [K04634]
- ITPR1 (118989408): inositol 1,4,5-trisphosphate receptor type 1 isoform X1 [K04958]
- ITPR2 (118978442): inositol 1,4,5-trisphosphate receptor type 2 isoform X1 [K04959]
- ITPR3 (118991502): inositol 1,4,5-trisphosphate receptor type 3 [K04960]
- TSHB (118981967): thyrotropin subunit beta [K05251]
- PLCB4 (118990867): 1-phosphatidylinositol 4,5-bisphosphate phosphodiesterase beta-4 isoform X1 [K05858; EC 3.1.4.11]
- PLCB1 (118990869): 1-phosphatidylinositol 4,5-bisphosphate phosphodiesterase beta-1 isoform X1 [K05858; EC 3.1.4.11]
- PLCB3 (118991671): 1-phosphatidylinositol 4,5-bisphosphate phosphodiesterase beta-3 [K05858; EC 3.1.4.11]
- PLCB2 (118993594): 1-phosphatidylinositol 4,5-bisphosphate phosphodiesterase beta-2 [K05858; EC 3.1.4.11]
- CREB1 (118985184): cyclic AMP-responsive element-binding protein 1 isoform X1 [K05870]
- LRP2 (118985736): low density lipoprotein-related protein 2 [K06233]
- ADCY1 (118983483): adenylate cyclase type 1 isoform X1 [K08041; EC 4.6.1.1]
- ADCY2 (118998674): adenylate cyclase type 2 isoform X1 [K08042; EC 4.6.1.1]
- ADCY3 (119001392): adenylate cyclase type 3 isoform X1 [K08043; EC 4.6.1.1]
- ADCY4 (118980863): adenylate cyclase type 4 isoform X1 [K08044; EC 4.6.1.1]
- ADCY5 (118990736): adenylate cyclase type 5 isoform X1 [K08045; EC 4.6.1.1]
- ADCY6 (118976509): adenylate cyclase type 6 [K08046; EC 4.6.1.1]
- ADCY7 (119001137): adenylate cyclase type 7 isoform X1 [K08047; EC 4.6.1.1]
- ADCY8 (118988683): adenylate cyclase type 8 isoform X1 [K08048; EC 4.6.1.1]
- ADCY9 (118975805): adenylate cyclase type 9 [K08049; EC 4.6.1.1]
- CANX (118995091): calnexin [K08054]
- CGA (118982323): glycoprotein hormones alpha chain [K08522]
- CREB5 (118983579): cyclic AMP-responsive element-binding protein 5 [K09047]
- CREB3L1 (118974492): cyclic AMP-responsive element-binding protein 3-like protein 1 isoform X1 [K09048]
- CREB3 (118979891): cyclic AMP-responsive element-binding protein 3 isoform X1 [K09048]
- CREB3L3 (118984506): cyclic AMP-responsive element-binding protein 3-like protein 3 isoform X1 [K09048]
- CREB3L2 (118989103): cyclic AMP-responsive element-binding protein 3-like protein 2 [K09048]
- CREB3L4 (118990202): cyclic AMP-responsive element-binding protein 3-like protein 4 [K09048]
- ATF6B (118991453): cyclic AMP-dependent transcription factor ATF-6 beta isoform X1 [K09049]
- PAX8 (118981929): paired box protein Pax-8 isoform X1 [K09293]
- NKX2-1 (118993878): homeobox protein Nkx-2.1 [K09342]
- FOXE1 (118979798): forkhead box protein E [K09398]
- FOXE3 (118985054): forkhead box protein E [K09398]
- 118994516: endoplasmin [K09487]
- HSP90B1 (119002183): endoplasmin [K09487]
- 118974595: endoplasmic reticulum chaperone BiP [K09490; EC 5.6.1.10]
- HSPA5 (118980120): endoplasmic reticulum chaperone BiP [K09490; EC 5.6.1.10]
- PDIA4 (118979485): protein disulfide-isomerase A4 [K09582; EC 5.3.4.1]
- 118974701: asialoglycoprotein receptor 1-like [K10063]
- 118996997: asialoglycoprotein receptor 1-like [K10063]
- ASGR2 (118974679): asialoglycoprotein receptor 2 [K10064]
- TG (118988692): thyroglobulin [K10809]
- DUOX2 (118992575): dual oxidase [K13411; EC 1.6.3.1, 1.11.1.-]
- DUOX1 (118992576): dual oxidase [K13411; EC 1.6.3.1, 1.11.1.-]
- SLC5A5 (118975134): sodium/iodide cotransporter isoform X1 [K14385]
- SLC26A4 (119000738): pendrin isoform X1 [K14702]
- ALB (118999093): albumin [K16141]
- IYD (118988825): iodotyrosine deiodinase [K17231; EC 1.21.1.1]
- DUOXA2 (118992579): dual oxidase maturation factor 2 [K17232]
- PRKCB (119004000): protein kinase C beta type isoform X1 [K19662; EC 2.7.11.13]
- PRKCG (118986634): protein kinase C gamma type isoform X1 [K19663; EC 2.7.11.13]
- TTR (118977569): transthyretin [K20731]
- SERPINA7 (119002067): thyroxine-binding globulin [K20734]

This pathway is Thyroid hormone synthesis - Sturnira hondurensis.
KEGG pathway shon04918
Class: Organismal Systems > Endocrine system

Thyroid hormones triiodothyronine (T3) and thyroxine (T4) are essential for normal development, growth and metabolic homeostasis in all vertebrates, and synthesized in the thyroid gland. The functional unit of the thyroid gland is the follicle, delimited by a monolayer of thyrocytes. Polarized thyrocytes surround the follicular lumen; with their basal and apical surfaces facing the bloodstream and the lumen, respectively. To synthesize thyroid hormones, thyrocytes take up iodide at their basal side and concentrate it into the lumen. They also secrete in this lumen the specialized protein thyroglobulin (TG) which serves as a store for the hormones. In the follicular lumen oxidation of iodine, iodination of tyrosines (MIT, 3-monoiodotyrosine; DIT, 3,5-diiodotyrosine) and coupling of iodotyrosines takes place on tyrosine residues in TG, resulting in T3 and T4 synthesis. Iodinated TG is resorbed through the apical membrane and degraded to form T3/T4 in lysosomes; the T3/T4 is then secreted through the basal membrane.
